MDP0000187636 targets
Malus domestica, PlantRegMap

Method: promoter scan with the factor's binding motif, no further support

Genes with the motif in their promoter (611):
MDP0000001061, MDP0000044410, MDP0000063793, MDP0000069412, MDP0000119550, MDP0000119852, MDP0000119871, MDP0000120315, MDP0000120462, MDP0000120740, MDP0000120844, MDP0000121120, MDP0000122321, MDP0000123004, MDP0000123107, MDP0000123979, MDP0000124687, MDP0000124810, MDP0000125269, MDP0000125411, MDP0000125460, MDP0000125807, MDP0000125939, MDP0000126318, MDP0000126438,
MDP0000126654, MDP0000126968, MDP0000127005, MDP0000127031, MDP0000127373, MDP0000127517, MDP0000127763, MDP0000129196, MDP0000129305, MDP0000129309, MDP0000129505, MDP0000130038, MDP0000130057, MDP0000130108, MDP0000130583, MDP0000131027, MDP0000131288, MDP0000131486, MDP0000132059, MDP0000132167, MDP0000132534, MDP0000132583, MDP0000133570, MDP0000133817, MDP0000134901,
MDP0000135121, MDP0000135185, MDP0000135249, MDP0000135721, MDP0000137042, MDP0000142299, MDP0000142818, MDP0000143015, MDP0000143334, MDP0000144441, MDP0000146365, MDP0000146671, MDP0000146863, MDP0000147175, MDP0000147546, MDP0000147617, MDP0000148030, MDP0000148177, MDP0000148978, MDP0000149680, MDP0000151011, MDP0000151934, MDP0000152045, MDP0000152093, MDP0000152377,
MDP0000153229, MDP0000153617, MDP0000153707, MDP0000153843, MDP0000154578, MDP0000154728, MDP0000154820, MDP0000155345, MDP0000155653, MDP0000155674, MDP0000155840, MDP0000156208, MDP0000157681, MDP0000158192, MDP0000158294, MDP0000158576, MDP0000160664, MDP0000161684, MDP0000161881, MDP0000163575, MDP0000163811, MDP0000163943, MDP0000164113, MDP0000164379, MDP0000164914,
MDP0000165209, MDP0000165453, MDP0000165807, MDP0000167338, MDP0000167950, MDP0000168385, MDP0000168388, MDP0000170335, MDP0000170638, MDP0000171856, MDP0000172414, MDP0000173534, MDP0000173674, MDP0000175399, MDP0000176889, MDP0000177150, MDP0000177793, MDP0000177829, MDP0000178326, MDP0000178440, MDP0000178649, MDP0000179760, MDP0000180375, MDP0000180472, MDP0000180877,
MDP0000181729, MDP0000181742, MDP0000181884, MDP0000183927, MDP0000184279, MDP0000184300, MDP0000185212, MDP0000185239, MDP0000185472, MDP0000186861, MDP0000187103, MDP0000188012, MDP0000188292, MDP0000188879, MDP0000190824, MDP0000191077, MDP0000191853, MDP0000194307, MDP0000194791, MDP0000195556, MDP0000196491, MDP0000196553, MDP0000196639, MDP0000197348, MDP0000197814,
MDP0000198582, MDP0000198739, MDP0000199386, MDP0000199467, MDP0000200243, MDP0000200425, MDP0000200429, MDP0000202740, MDP0000202919, MDP0000202953, MDP0000203851, MDP0000204212, MDP0000204785, MDP0000205807, MDP0000206055, MDP0000206089, MDP0000207770, MDP0000209162, MDP0000209705, MDP0000209775, MDP0000210735, MDP0000211728, MDP0000215198, MDP0000215498, MDP0000216573,
MDP0000216599, MDP0000216852, MDP0000216975, MDP0000217823, MDP0000218786, MDP0000219329, MDP0000219448, MDP0000220106, MDP0000220129, MDP0000220454, MDP0000221206, MDP0000222224, MDP0000222401, MDP0000222759, MDP0000222913, MDP0000223057, MDP0000223166, MDP0000225211, MDP0000225575, MDP0000225609, MDP0000226879, MDP0000227147, MDP0000227919, MDP0000228693, MDP0000228710,
MDP0000229344, MDP0000229587, MDP0000230536, MDP0000230588, MDP0000231512, MDP0000231650, MDP0000232022, MDP0000233407, MDP0000233714, MDP0000234409, MDP0000234741, MDP0000235869, MDP0000236235, MDP0000239169, MDP0000239603, MDP0000239688, MDP0000240362, MDP0000241359, MDP0000242123, MDP0000242829, MDP0000243237, MDP0000243565, MDP0000243967, MDP0000246258, MDP0000247362,
MDP0000247933, MDP0000248575, MDP0000248912, MDP0000249252, MDP0000249581, MDP0000250536, MDP0000250548, MDP0000250719, MDP0000251832, MDP0000252504, MDP0000253721, MDP0000254388, MDP0000255886, MDP0000256303, MDP0000256478, MDP0000256631, MDP0000258660, MDP0000258694, MDP0000259176, MDP0000259221, MDP0000259328, MDP0000259687, MDP0000259922, MDP0000260928, MDP0000260963,
MDP0000261705, MDP0000262628, MDP0000263330, MDP0000263333, MDP0000263664, MDP0000263759, MDP0000264448, MDP0000264763, MDP0000265155, MDP0000265338, MDP0000265555, MDP0000265840, MDP0000266039, MDP0000266371, MDP0000266998, MDP0000267592, MDP0000268608, MDP0000268806, MDP0000269611, MDP0000269671, MDP0000269871, MDP0000270324, MDP0000270684, MDP0000270937, MDP0000270939,
MDP0000271035, MDP0000271924, MDP0000272067, MDP0000273674, MDP0000274766, MDP0000274883, MDP0000275571, MDP0000276174, MDP0000276738, MDP0000277011, MDP0000278120, MDP0000278972, MDP0000279176, MDP0000279208, MDP0000280246, MDP0000280327, MDP0000280679, MDP0000282499, MDP0000282614, MDP0000283858, MDP0000283975, MDP0000284741, MDP0000286429, MDP0000286458, MDP0000286959,
MDP0000288291, MDP0000288336, MDP0000288728, MDP0000288877, MDP0000288884, MDP0000288886, MDP0000288926, MDP0000289536, MDP0000289686, MDP0000290979, MDP0000292913, MDP0000293297, MDP0000293712, MDP0000293785, MDP0000293842, MDP0000293925, MDP0000294097, MDP0000294789, MDP0000295241, MDP0000295807, MDP0000295971, MDP0000296278, MDP0000296309, MDP0000296334, MDP0000296347,
MDP0000297681, MDP0000298408, MDP0000299445, MDP0000299967, MDP0000299992, MDP0000300368, MDP0000303894, MDP0000305420, MDP0000306302, MDP0000306358, MDP0000306488, MDP0000307103, MDP0000307313, MDP0000308010, MDP0000309097, MDP0000310121, MDP0000310247, MDP0000310799, MDP0000311185, MDP0000311595, MDP0000311929, MDP0000311948, MDP0000313605, MDP0000313643, MDP0000314156,
MDP0000314596, MDP0000315450, MDP0000315612, MDP0000316359, MDP0000317715, MDP0000318568, MDP0000318790, MDP0000318889, MDP0000319019, MDP0000319394, MDP0000319595, MDP0000319618, MDP0000319775, MDP0000320172, MDP0000321409, MDP0000321414, MDP0000321851, MDP0000322025, MDP0000322190, MDP0000322245, MDP0000322680, MDP0000323291, MDP0000332114, MDP0000332832, MDP0000333204,
MDP0000333605, MDP0000333623, MDP0000335839, MDP0000337639, MDP0000339433, MDP0000341375, MDP0000345347, MDP0000345757, MDP0000345880, MDP0000347338, MDP0000349138, MDP0000349983, MDP0000352025, MDP0000353785, MDP0000354135, MDP0000354328, MDP0000355265, MDP0000358515, MDP0000359308, MDP0000359437, MDP0000360515, MDP0000360549, MDP0000365850, MDP0000368275, MDP0000368495,
MDP0000368774, MDP0000374420, MDP0000376347, MDP0000378990, MDP0000385217, MDP0000392154, MDP0000392360, MDP0000394263, MDP0000399053, MDP0000402183, MDP0000404331, MDP0000404409, MDP0000406216, MDP0000410264, MDP0000415454, MDP0000418193, MDP0000423104, MDP0000423597, MDP0000425292, MDP0000427071, MDP0000431203, MDP0000436841, MDP0000438458, MDP0000442780, MDP0000445131,
MDP0000445996, MDP0000447589, MDP0000451696, MDP0000453826, MDP0000457836, MDP0000457862, MDP0000462139, MDP0000464827, MDP0000468217, MDP0000469568, MDP0000469617, MDP0000479455, MDP0000480608, MDP0000482160, MDP0000487399, MDP0000489815, MDP0000491945, MDP0000493661, MDP0000494582, MDP0000495673, MDP0000497168, MDP0000497458, MDP0000498356, MDP0000498615, MDP0000499527,
MDP0000502300, MDP0000504079, MDP0000506346, MDP0000508809, MDP0000515141, MDP0000515577, MDP0000520097, MDP0000520902, MDP0000522688, MDP0000525707, MDP0000527580, MDP0000528167, MDP0000530871, MDP0000534647, MDP0000536292, MDP0000536732, MDP0000538941, MDP0000543488, MDP0000545042, MDP0000546792, MDP0000547163, MDP0000549961, MDP0000550659, MDP0000552995, MDP0000561738,
MDP0000562446, MDP0000563899, MDP0000567118, MDP0000571954, MDP0000575262, MDP0000577898, MDP0000580653, MDP0000582937, MDP0000583070, MDP0000583574, MDP0000587160, MDP0000595142, MDP0000595270, MDP0000605270, MDP0000606549, MDP0000613960, MDP0000621646, MDP0000622488, MDP0000629569, MDP0000632052, MDP0000636355, MDP0000639869, MDP0000640726, MDP0000644109, MDP0000650075,
MDP0000652722, MDP0000652963, MDP0000659260, MDP0000659695, MDP0000662209, MDP0000667377, MDP0000668041, MDP0000668824, MDP0000669850, MDP0000670900, MDP0000671427, MDP0000672178, MDP0000672666, MDP0000673694, MDP0000675460, MDP0000680806, MDP0000680893, MDP0000685116, MDP0000686778, MDP0000686885, MDP0000687060, MDP0000691650, MDP0000692031, MDP0000693042, MDP0000696472,
MDP0000696910, MDP0000697140, MDP0000700018, MDP0000701552, MDP0000703834, MDP0000711760, MDP0000715994, MDP0000716032, MDP0000717791, MDP0000725098, MDP0000731543, MDP0000733017, MDP0000734582, MDP0000738991, MDP0000739776, MDP0000740574, MDP0000741181, MDP0000745595, MDP0000754521, MDP0000762944, MDP0000766269, MDP0000767560, MDP0000772107, MDP0000773021, MDP0000775116,
MDP0000780887, MDP0000788247, MDP0000789055, MDP0000789910, MDP0000791274, MDP0000795522, MDP0000796985, MDP0000798198, MDP0000800451, MDP0000803145, MDP0000804707, MDP0000804946, MDP0000808833, MDP0000811464, MDP0000832900, MDP0000834632, MDP0000835304, MDP0000835643, MDP0000838035, MDP0000838621, MDP0000838737, MDP0000842137, MDP0000844941, MDP0000845576, MDP0000856902,
MDP0000858176, MDP0000859857, MDP0000860098, MDP0000863027, MDP0000863169, MDP0000864726, MDP0000866956, MDP0000867502, MDP0000868372, MDP0000880401, MDP0000885511, MDP0000893990, MDP0000895781, MDP0000896455, MDP0000896981, MDP0000898440, MDP0000899916, MDP0000904060, MDP0000907735, MDP0000907752, MDP0000910032, MDP0000910670, MDP0000912059, MDP0000913661, MDP0000913958,
MDP0000914555, MDP0000916280, MDP0000916920, MDP0000922391, MDP0000926266, MDP0000928643, MDP0000943446, MDP0000946376, MDP0000946378, MDP0000948085, MDP0000948307
